Adenosylcobalamin biosynthesis in Loigolactobacillus rennini DSM 20253

Class: Cofactor biosynthesis. Proteins placed by automatic annotation (unreviewed entries).

Sub-pathway: adenosylcobalamin from cob(II)yrinate a,c-diamide
Step 2 of 7: corrinoid adenosyltransferase (EC 2.5.1.17). Genes: FC24_GL001587 (A0A0R2D1D9)
  2 cob(II)yrinate a,c diamide + reduced [electron-transfer flavoprotein] + 2 ATP = 2 adenosylcob(III)yrinate a,c-diamide + 2 triphosphate + oxidized [electron-transfer flavoprotein] + 3 H(+) [RHEA:11528]
  2 cob(II)alamin + reduced [electron-transfer flavoprotein] + 2 ATP = 2 adenosylcob(III)alamin + 2 triphosphate + oxidized [electron-transfer flavoprotein] + 3 H(+) [RHEA:28671]
Step 2 of 7: corrinoid adenosyltransferase (EC 2.5.1.17). Genes: FC24_GL001428 (A0A0R2D117), FC24_GL001421 (A0A0R2DAB3)
  2 cob(II)alamin + reduced [electron-transfer flavoprotein] + 2 ATP = 2 adenosylcob(III)alamin + 2 triphosphate + oxidized [electron-transfer flavoprotein] + 3 H(+) [RHEA:28671]
  2 cob(II)yrinate a,c diamide + reduced [electron-transfer flavoprotein] + 2 ATP = 2 adenosylcob(III)yrinate a,c-diamide + 2 triphosphate + oxidized [electron-transfer flavoprotein] + 3 H(+) [RHEA:11528]
